# RNA biosynthesis > transcriptional regulation > Homeobox  transcription factor superfamily > transcription factor (NDX)

Organism: Solanum lycopersicum
Source: MapMan bin assignment (PLAZA 5.0)

Genes assigned to this bin (1):
- LOC101264065 (nodulin homeobox)

Identifier: 15.5.3.11
Parent bin: RNA biosynthesis > transcriptional regulation > Homeobox  transcription factor superfamily
